Pentose and glucuronate interconversions in Lactobacillus oris PB013 T2 3
Subsystem of AGORA2 Lactobacillus oris PB013 T2 3, a genome-scale metabolic model of Lactobacillus oris PB013 T2 3, version 2.01. It holds 13 reactions and 21 genes.
Reactions are grouped by the subsystem they have in other AGORA2 strains.

reaction | equation | compartment | EC | gene rule | PMID
D-Arabinonate hydro-lyase | D-Arabinonate ⇌ 2-Dehydro-3-deoxy-D-xylonate + H2O | cytoplasm | - | WP_003713456.1 | -
L-arabinitol:NADP oxidoreductase | L-arabinitol + NADP+ ⇌ L-arabinose + H+ + NADPH | cytoplasm | 1.1.1.21 | HMPREF9265_RS01070 or HMPREF9265_RS09850 or HMPREF9265_RS06560 or HMPREF9265_RS06305 | -
L-arabinose isomerase | L-arabinose ⇌ L-Ribulose | cytoplasm | 5.3.1.4 | WP_004564528.1 or HMPREF9265_RS01080 | -
2-dehydro-3-deoxygluconokinase | 2-Dehydro-3-deoxy-D-gluconate + ATP → 2-Dehydro-3-deoxy-D-gluconate 6-phosphate + ADP + H+ | cytoplasm | 2.7.1.178, 2.7.1.45 | HMPREF9265_RS05020 or HMPREF9265_RS02630 | -
D ribose aldose ketose isomerase | D-ribose ⇌ D-ribulose | cytoplasm | - | HMPREF9265_RS09920 | -
GDP-L-galactose phosphorylase | phosphate + GDP-L-galactose ⇌ D-galactopyranose 1-phosphate + GDP + H+ | cytoplasm | - | WP_003711876.1 | -
D-Galactono-1,4-lactone hydroxyacylhydrolase | gamma-D-Galactonolactone + H2O ⇌ D-Galactonate + H+ | cytoplasm | - | pth | -
ATP:D-galacturonate 1-phosphotransferase | ATP + D-Galacturonate ⇌ ADP + D-Galacturonate 1-phosphate | cytoplasm | - | udk | -
L-ribulose-5-phosphate 3-epimerase | L-Ribulose 5-phosphate ⇌ L-Xylulose 5-phosphate | cytoplasm | - | 908339.3.1361_38.peg | -
L-ribulose-phosphate 4-epimerase | L-Ribulose 5-phosphate ⇌ D-xylulose 5-phosphate(2-) | cytoplasm | 5.1.3.4 | HMPREF9265_RS01095 or N4599_RS03245 | -
Rhamnulose-1-phosphate aldolase (xylulose-1-phosphate) | L-Xylulose 1-phosphate → Dihydroxyacetone phosphate + glycolaldehyde | cytoplasm | 4.1.2.19 | HMPREF9265_RS04215 | -
UDP galactose:undecaprenyl-phosphate galactose phosphotransferase | Undecaprenyl phosphate + UDP-D-galactose(2-) ⇌ alpha-D-Galactosyl-diphosphoundecaprenol + UMP | cytoplasm | - | HMPREF9265_RS06005 | -
xylose isomerase | aldehydo-D-xylose ⇌ D-xylulose | cytoplasm | 5.3.1.5 | WP_003714153.1 or WP_003712755.1 or HMPREF9265_RS04865 | -